Pentose phosphate pathway in Brevirhabdus pacifica

Class: Carbohydrate degradation. Proteins placed by automatic annotation (unreviewed entries).

Sub-pathway: D-ribose 5-phosphate from D-ribulose 5-phosphate (non-oxidative stage)
Step 1 of 1: ribose-5-phosphate isomerase (EC 5.3.1.6). Genes: rpiA (BV394_05975, A0A1U7DHE0)
  aldehydo-D-ribose 5-phosphate = D-ribulose 5-phosphate [RHEA:14657]

Sub-pathway: D-glyceraldehyde 3-phosphate and beta-D-fructose 6-phosphate from D-ribose 5-phosphate and D-xylulose 5-phosphate (non-oxidative stage)
Step 2 of 3: transaldolase (EC 2.2.1.2). Genes: tal (BV394_06470, A0A1U7DHG5)
  D-sedoheptulose 7-phosphate + D-glyceraldehyde 3-phosphate = D-erythrose 4-phosphate + beta-D-fructose 6-phosphate [RHEA:17053]

Sub-pathway: D-ribulose 5-phosphate from D-glucose 6-phosphate (oxidative stage)
Step 1 of 3: glucose-6-phosphate dehydrogenase (NADP(+)) (EC 1.1.1.49); glucose-6-phosphate dehydrogenase [NAD(P)(+)] (EC 1.1.1.363). Genes: zwf (BV394_01190, A0A1U7DEX5)
  D-glucose 6-phosphate + NADP(+) = 6-phospho-D-glucono-1,5-lactone + NADPH + H(+) [RHEA:15841]
Step 2 of 3: 6-phosphogluconolactonase (EC 3.1.1.31). Genes: pgl (BV394_01195, A0A1U7DEW4)
  6-phospho-D-glucono-1,5-lactone + H2O = 6-phospho-D-gluconate + H(+) [RHEA:12556]
Step 3 of 3: phosphogluconate dehydrogenase (NADP(+)-dependent, decarboxylating) (EC 1.1.1.44). Genes: BV394_12310 (A0A1U7DM89)
  6-phospho-D-gluconate + NADP(+) = D-ribulose 5-phosphate + CO2 + NADPH [RHEA:10116]
